# Glyoxylate and dicarboxylate metabolism - Caldicellulosiruptor acetigenus 6A
KEGG pathway clc00630
Organism: Caldicellulosiruptor acetigenus 6A (Prokaryotes > Bacteria > other Bacillota > Caldicellulosiruptor)
Derived from the reference map by orthology, which does not show that the pathway is active here.
Class: Metabolism > Carbohydrate metabolism

Reactions
Glycine => L-Serine. 5,10-Methylenetetrahydrofolate + Glycine + H2O <=> Tetrahydrofolate + L-Serine (R00945, EC 2.1.2.1). Catalysed by glycine hydroxymethyltransferase: Calla_0477.
Hydroxypyruvate => D-Glycerate. D-Glycerate + NAD+ <=> Hydroxypyruvate + NADH + H+ (R01388, EC 1.1.1.26). Catalysed by glyoxylate reductase: Calla_0373, Calla_0043.
Citrate <=> cis-Aconitate. Citrate <=> cis-Aconitate + H2O (R01325, EC 4.2.1.3). Catalysed by aconitate hydratase: Calla_1184.
cis-Aconitate <=> Isocitrate. Isocitrate <=> cis-Aconitate + H2O (R01900, EC 4.2.1.3). Catalysed by aconitate hydratase: Calla_1184.
Glycolate <=> Glyoxylate. Glycolate + NAD+ <=> Glyoxylate + NADH + H+ (R00717, EC 1.1.1.26). Catalysed by glyoxylate reductase: Calla_0373, Calla_0043.
L-Glutamate => L-Glutamine. ATP + L-Glutamate + Ammonia <=> ADP + Orthophosphate + L-Glutamine (R00253, EC 6.3.1.2). Catalysed by glutamine synthetase: Calla_1755.
D-Glycerate => 2-Phospho-D-glycerate. D-Glycerate + ATP <=> 2-Phospho-D-glycerate + ADP (R08572, EC 2.7.1.165). Catalysed by glycerate 2-kinase: Calla_1862.
4-Hydroxy-2-oxoglutarate <=> Pyruvate + Glyoxylate (R00470, EC 4.1.3.42). Catalysed by 2-dehydro-3-deoxyphosphogluconate aldolase / (4S)-4-hydroxy-2-oxoglutarate aldolase: Calla_0045, Calla_0375.
N-Formylderivatives => Formate. L-Formylkynurenine + H2O <=> Formate + L-Kynurenine (R01959, EC 3.5.1.9). Catalysed by arylformamidase: Calla_0339.
